MapMan bin: RNA biosynthesis > RNA polymerase III-dependent transcription > TFIIIe transcription factor complex
Species: Davidia involucrata
Database: MapMan bin assignment (PLAZA 5.0)
Identifier: 15.4.5
Parent bin: RNA biosynthesis > RNA polymerase III-dependent transcription
Child terms with annotated genes: RNA biosynthesis > RNA polymerase III-dependent transcription > TFIIIe transcription factor complex > component RPC82 (1); RNA biosynthesis > RNA polymerase III-dependent transcription > TFIIIe transcription factor complex > component RPC34 (1)

RNA biosynthesis > RNA polymerase III-dependent transcription > TFIIIe transcription factor complex > component RPC82 (1):
- Dinv24388

RNA biosynthesis > RNA polymerase III-dependent transcription > TFIIIe transcription factor complex > component RPC34 (1):
- Dinv08128
